Glycerophospholipid metabolism in [Clostridium] scindens ATCC 35704

Class: Membrane lipid metabolism. Proteins placed by automatic annotation (unreviewed entries).

Member: glycerol-3-phosphate dehydrogenase [NAD(P)(+)] (EC 1.1.1.94); glycerol-3-phosphate dehydrogenase (NAD(+)) (EC 1.1.1.8). Genes: gpsA (HDCHBGLK_02856, B0NB78)
  sn-glycerol 3-phosphate + NAD(+) = dihydroxyacetone phosphate + NADH + H(+) [RHEA:11092]
  sn-glycerol 3-phosphate + NADP(+) = dihydroxyacetone phosphate + NADPH + H(+) [RHEA:11096]
